# Protein modification > phosphorylation > protein dual-specifity phosphatase families > MAP-kinase phosphatase

Organism: Panicum hallii
Source: MapMan bin assignment (PLAZA 5.0)

Genes assigned to this bin (7):
Pahal.1G374500 Pahal.3G095900 Pahal.4G238700 Pahal.5G349000 Pahal.5G365900 Pahal.5G391300 Pahal.8G021200

Identifier: 18.4.27.1
Parent bin: Protein modification > phosphorylation > protein dual-specifity phosphatase families
